Organism: Sequoiadendron giganteum
Source: MapMan bin assignment (PLAZA 5.0)

Factor (3):
SEGI_06606, SEGI_03126, SEGI_12817

Infection-specific kinase (1):
SEGI_06733

LysM receptor kinase (2):
SEGI_06251 SEGI_29430

Calcium cation channel (2):
SEGI_06022, SEGI_10081

CCaMK-IPD3 kinase complex (3):
SEGI_10751, SEGI_19769, SEGI_32460

Transcription factor (3):
SEGI_05447, SEGI_31783, SEGI_32364

Transcription factor (3):
SEGI_15492, SEGI_16704, SEGI_32849

Ubiquitin E3 ligase (1):
SEGI_29909

MapMan bin: External stimuli response > symbiont > symbiosis signalling pathway
Identifier: 26.10.1
Parent bin: External stimuli response > symbiont
Child terms with annotated genes: External stimuli response > symbiont > symbiosis signalling pathway > symbiosis factor (VAPYRIN) (3); External stimuli response > symbiont > symbiosis signalling pathway > infection-specific kinase (RINRK) (1); External stimuli response > symbiont > symbiosis signalling pathway > LysM receptor kinase (NFR5/NFP) (2); External stimuli response > symbiont > symbiosis signalling pathway > calcium cation channel (DMI1/Pollux/Castor) (2); External stimuli response > symbiont > symbiosis signalling pathway > CCaMK-IPD3 kinase complex (3); External stimuli response > symbiont > symbiosis signalling pathway > transcription factor (ERN1) (3); External stimuli response > symbiont > symbiosis signalling pathway > transcription factor (NIN) (3); External stimuli response > symbiont > symbiosis signalling pathway > ubiquitin E3 ligase (CERBERUS/LIN) (1)
